# Amino acid metabolism > shikimate group amino acid biosynthesis > phenylalanine and tyrosine > arogenate dehydratase (ADT)

Organism: Solanum lycopersicum
Source: MapMan bin assignment (MapMan store resource 539)

Genes assigned to this bin (4):
LOC101247331, LOC101251350, LOC101247693, LOC101251252

Identifier: 4.5.2.4
Parent bin: Amino acid metabolism > shikimate group amino acid biosynthesis > phenylalanine and tyrosine
